Phytohormone action > signalling peptides > NCRP (non-cysteine-rich-peptide) category > TDL-peptide activity
Malus domestica, MapMan bin assignment (PLAZA 5.0)

Identifier: 11.10.1.7
Parent bin: Phytohormone action > signalling peptides > NCRP (non-cysteine-rich-peptide) category
Child terms with annotated genes: Phytohormone action > signalling peptides > NCRP (non-cysteine-rich-peptide) category > TDL-peptide activity > TDL-precursor polypeptide (3); Phytohormone action > signalling peptides > NCRP (non-cysteine-rich-peptide) category > TDL-peptide activity > TDL-peptide receptor (EMS1/MSP1) (2)

Phytohormone action > signalling peptides > NCRP (non-cysteine-rich-peptide) category > TDL-peptide activity > TDL-precursor polypeptide (3):
MD00G1057600, MD06G1137000, MD14G1151800

Phytohormone action > signalling peptides > NCRP (non-cysteine-rich-peptide) category > TDL-peptide activity > TDL-peptide receptor (EMS1/MSP1) (2):
- MD07G1266400
- MD01G1198500
